Organism: Glycine max
Source: MapMan bin assignment (PLAZA 5.0)

Genes assigned to this bin (6):
LOC100800736 LOC100798334 LOC100800672 LOC100780477 LOC100798320 LOC100816432

MapMan bin: Cytoskeleton organisation > microfilament network > actin organisation > regulator protein (SCAB)
Identifier: 20.2.3.1
Parent bin: Cytoskeleton organisation > microfilament network > actin organisation
